Methylamine degradation in Nonomuraea jabiensis

Class: One-carbon metabolism. Proteins placed by automatic annotation (unreviewed entries).

Other members. Genes: HD596_006565 (A0A7W9G9Q9), HD596_000228 (A0A7W9L7G9)
